Pentose phosphate pathway - Candidatus Pseudothioglobus singularis
KEGG pathway tsn00030
Organism: Candidatus Pseudothioglobus singularis (Prokaryotes > Bacteria > other Gammaproteobacteria > Pseudothioglobus)
The steps and any description are KEGG's general ones. This genome's genes are matched to them by orthology.
Class: Metabolism > Carbohydrate metabolism

[Pentose phosphate pathway, oxidative phase, glucose-6P => ribulose-5P (module M00006, complete in this genome)]
1) beta-D-Glucose 6-phosphate => D-Glucono-1,5-lactone 6-phosphate. beta-D-Glucose 6-phosphate + NADP+ <=> D-Glucono-1,5-lactone 6-phosphate + NADPH + H+ (R02736, EC 1.1.1.363, 1.1.1.49). Catalysed by glucose-6-phosphate 1-dehydrogenase: W908_05060. Alternatively: beta-D-Glucose 6-phosphate + NAD+ <=> D-Glucono-1,5-lactone 6-phosphate + NADH + H+ (R10907, EC 1.1.1.363). Catalysed by glucose-6-phosphate 1-dehydrogenase: W908_05060.
2) D-Glucono-1,5-lactone 6-phosphate => 6-Phospho-D-gluconate. D-Glucono-1,5-lactone 6-phosphate + H2O <=> 6-Phospho-D-gluconate (R02035, EC 3.1.1.31). Catalysed by 6-phosphogluconolactonase: W908_05055.
3) 6-Phospho-D-gluconate => D-Ribulose 5-phosphate. 6-Phospho-D-gluconate + NADP+ <=> D-Ribulose 5-phosphate + CO2 + NADPH + H+ (R01528, EC 1.1.1.44). Catalysed by 6-phosphogluconate dehydrogenase: W908_05065. Alternatively: 6-Phospho-D-gluconate + NAD+ <=> D-Ribulose 5-phosphate + CO2 + NADH + H+ (R10221, EC 1.1.1.343). Catalysed by 6-phosphogluconate dehydrogenase: W908_05065.

[Pentose phosphate pathway (Pentose phosphate cycle) (module M00004, partly present)]
1) beta-D-Glucose 6-phosphate => D-Glucono-1,5-lactone 6-phosphate. Reaction R02736 (W908_05060), as in step 1 of module M00006. Alternatively: Reaction R10907 (W908_05060), as in step 1 of module M00006.
2) D-Glucono-1,5-lactone 6-phosphate => 6-Phospho-D-gluconate. Reaction R02035 (W908_05055), as in step 2 of module M00006.
3) 6-Phospho-D-gluconate => D-Ribulose 5-phosphate. Reaction R01528 (W908_05065), as in step 3 of module M00006. Alternatively: Reaction R10221 (W908_05065), as in step 3 of module M00006.
4) D-Ribulose 5-phosphate <=> D-Xylulose 5-phosphate (R01529, EC 5.1.3.1). Catalysed by ribulose-phosphate 3-epimerase: W908_00135.
5) From the product of step 3: D-Ribulose 5-phosphate <=> D-Ribose 5-phosphate. D-Ribose 5-phosphate <=> D-Ribulose 5-phosphate (R01056, EC 5.3.1.6). Catalysed by ribose 5-phosphate isomerase A: W908_01760.
6) D-Ribose 5-phosphate + D-Xylulose 5-phosphate <=> Sedoheptulose 7-phosphate + D-Glyceraldehyde 3-phosphate. Sedoheptulose 7-phosphate + D-Glyceraldehyde 3-phosphate <=> D-Ribose 5-phosphate + D-Xylulose 5-phosphate (R01641, EC 2.2.1.1). Catalysed by transketolase: W908_08040.
7) Sedoheptulose 7-phosphate + D-Glyceraldehyde 3-phosphate <=> D-Erythrose 4-phosphate + D-Fructose 6-phosphate. Reaction R08575. No gene is listed for this step.
8) D-Erythrose 4-phosphate + D-Xylulose 5-phosphate <=> D-Fructose 6-phosphate + D-Glyceraldehyde 3-phosphate. D-Fructose 6-phosphate + D-Glyceraldehyde 3-phosphate <=> D-Erythrose 4-phosphate + D-Xylulose 5-phosphate (R01067, EC 2.2.1.1). Catalysed by transketolase: W908_08040.
9) D-Fructose 6-phosphate <=> alpha-D-Glucose 6-phosphate. Reaction R13199. No gene is listed for this step.
10) alpha-D-Glucose 6-phosphate <=> beta-D-Glucose 6-phosphate. Reaction R02739. No gene is listed for this step.

[Formaldehyde assimilation, ribulose monophosphate pathway (module M00345, partly present)]
1) D-Ribulose 5-phosphate + Formaldehyde <=> D-arabino-Hex-3-ulose 6-phosphate. Reaction R05338. No gene is listed for this step.
2) D-arabino-Hex-3-ulose 6-phosphate <=> D-Fructose 6-phosphate. Reaction R05339. No gene is listed for this step.
3) D-Fructose 6-phosphate => D-Fructose 1,6-bisphosphate. ATP + D-Fructose 6-phosphate <=> ADP + D-Fructose 1,6-bisphosphate (R00756, EC 2.7.1.11). Catalysed by ATP-dependent phosphofructokinase / diphosphate-dependent phosphofructokinase: W908_00670.
4) D-Fructose 1,6-bisphosphate <=> D-Glyceraldehyde 3-phosphate. D-Fructose 1,6-bisphosphate <=> Glycerone phosphate + D-Glyceraldehyde 3-phosphate (R01068, EC 4.1.2.13). Catalysed by fructose-bisphosphate aldolase, class I: W908_08020; fructose-bisphosphate aldolase, class II: W908_01035.

[Further reactions]
  D-Ribose 5-phosphate <=> 5-Phospho-alpha-D-ribose 1-diphosphate. ATP + D-Ribose 5-phosphate <=> AMP + 5-Phospho-alpha-D-ribose 1-diphosphate (R01049, EC 2.7.6.1). Catalysed by ribose-phosphate pyrophosphokinase: W908_00765.
  D-Fructose 6-phosphate <=> D-Fructose 1,6-bisphosphate. Diphosphate + D-Fructose 6-phosphate <=> Orthophosphate + D-Fructose 1,6-bisphosphate (R00764, EC 2.7.1.90). Catalysed by ATP-dependent phosphofructokinase / diphosphate-dependent phosphofructokinase: W908_00670.
  D-Gluconic acid => 6-Phospho-D-gluconate. ATP + D-Gluconic acid <=> ADP + 6-Phospho-D-gluconate (R01737, EC 2.7.1.12). Catalysed by gluconokinase: W908_06920.
  alpha-D-Ribose 1-phosphate <=> D-Ribose 5-phosphate (R01057, EC 5.4.2.2, 5.4.2.7). Catalysed by phosphopentomutase: W908_05390; phosphomannomutase / phosphoglucomutase: W908_03710.
  2-Deoxy-D-ribose 1-phosphate <=> 2-Deoxy-D-ribose 5-phosphate (R02749, EC 5.4.2.7). Catalysed by phosphopentomutase: W908_05390.
  2-Deoxy-D-ribose 5-phosphate <=> D-Glyceraldehyde 3-phosphate. 2-Deoxy-D-ribose 5-phosphate <=> D-Glyceraldehyde 3-phosphate + Acetaldehyde (R01066, EC 4.1.2.4). Catalysed by deoxyribose-phosphate aldolase: W908_05375.

[Modules complete in this genome]
  PRPP biosynthesis, ribose-5P => PRPP (M00005)
  Pentose phosphate pathway, oxidative phase, glucose-6P => ribulose-5P (M00006)
